One subsystem of Gut microbiome atlas model msp_0188, a genome-scale metabolic model of Erysipelatoclostridium sp1 (metagenomic species pangenome msp_0188): 7 reactions.
The model file names no subsystems; reactions are grouped by the subsystem or pathway that their identifiers have in BiGG, VMH, KEGG or MetaCyc, so a group may be only a fragment of its pathway.

1. ATP:D-glucose 6-phosphotransferase, EC 2.7.1.1, 2.7.1.2
   ATP + D-Glucose -> ADP + D-glucose-6-phosphate  (cytosol)

2. myo-Inositol:NAD+ 2-oxidoreductase, EC 1.1.1.18
   NADH + H+ + 2-Inosose -> NAD + L-Inositol  (cytosol)

3. 1D-myo-Inositol 3-phosphate phosphahydrolase, EC 3.1.3.25
   H2O + Inositol 3-phosphate -> Phosphate + H+ + L-Inositol  (cytosol)

4. dTTP:alpha-D-glucose-1-phosphate thymidylyltransferase, EC 2.7.7.24, 2.7.7.33
   Glucose-1-phosphate + TTP <-> PPi + dTDPglucose  (cytosol)

5. dTDPglucose 4,6-hydro-lyase, EC 4.2.1.46
   dTDPglucose -> H2O + dTDP-4-oxo-6-deoxy-D-glucose  (cytosol)

6. dTDP-4-dehydro-6-deoxy-D-glucose 3,5-epimerase, EC 5.1.3.13
   dTDP-4-oxo-6-deoxy-D-glucose <-> dTDP-4-oxo-L-rhamnose  (cytosol)

7. dTDP-6-deoxy-L-mannose:NADP+ 4-oxidoreductase, EC 1.1.1.133
   NADPH + H+ + dTDP-4-oxo-L-rhamnose -> NADP + dTDP-rhamnose  (cytosol)

Subsystem: Streptomycin biosynthesis